One subsystem of Gut microbiome atlas model msp_1209, a genome-scale metabolic model of unclassified Alistipes (metagenomic species pangenome msp_1209): 6 reactions.
The model file names no subsystems; reactions are grouped by the subsystem or pathway that their identifiers have in BiGG, VMH, KEGG or MetaCyc, so a group may be only a fragment of its pathway.

- ATP + D-Ribose => ADP + ribose-5-phosphate in the cytosol. ATP:D-ribose 5-phosphotransferase (EC 2.7.1.15), no gene assigned.
- ATP + ribose-5-phosphate => AMP + PRPP in the cytosol. ATP:D-ribose-5-phosphate pyrophosphotransferase (EC 2.7.6.1), no gene assigned.
- Ribose 1-phosphate <=> ribose-5-phosphate in the cytosol. D-Ribose 1,5-phosphomutase (EC 5.4.2.2, 5.4.2.7), no gene assigned.
- deoxyribose-5-phosphate <=> Acetaldehyde + Glyceraldehyde3-phosphate in the cytosol. 2-Deoxy-D-ribose-5-phosphate acetaldehyde-lyase (EC 4.1.2.4), no gene assigned.
- ATP + 2-keto-3-deoxygluconate => ADP + 2-Keto-3-deoxy-6-phosphogluconate in the cytosol. ATP:2-dehydro-3-deoxy-D-gluconate 6-phosphotransferase (EC 2.7.1.45), no gene assigned.
- ADP + deoxyribose-5-phosphate <=> ATP + Thyminose in the cytosol. Deoxyribokinase (EC 2.7.1.15), no gene assigned.

Subsystem: Pentose phosphate pathway